Selenocompound metabolism - Streptomyces roseicoloratus
KEGG pathway sroc00450
Organism: Streptomyces roseicoloratus (Prokaryotes > Bacteria > Actinomycetota > Streptomyces)
Derived from the reference map by orthology, which does not show that the pathway is active here.
Class: Metabolism > Metabolism of other amino acids

Reactions
  L-Selenocysteine => L-Alanine + Hydrogen selenide. L-Selenocysteine + Reduced acceptor <=> Hydrogen selenide + L-Alanine + Acceptor (R03599, EC 4.4.1.16). Catalysed by cysteine desulfurase / selenocysteine lyase: RGF97_26580.
  Selenate => Adenylyl selenate. ATP + Selenate <=> Diphosphate + Adenylyl selenate (R04929, EC 2.7.7.4). Catalysed by sulfate adenylyltransferase subunit 1: RGF97_05440; sulfate adenylyltransferase subunit 2: cysD (RGF97_02785), cysD (RGF97_05435), cysD (RGF97_22015).
  L-Selenocysteine => L-Selenocystathionine. O-Phosphorylhomoserine + L-Selenocysteine <=> L-Selenocystathionine + Orthophosphate (R04944, EC 2.5.1.48). Catalysed by cystathionine gamma-synthase: RGF97_11485.
  L-Selenocystathionine => Selenohomocysteine. L-Selenocystathionine + H2O <=> Selenohomocysteine + Ammonia + Pyruvate (R04941, EC 4.4.1.13). Catalysed by cysteine-S-conjugate beta-lyase: RGF97_17500.
  Selenohomocysteine => L-Selenomethionine. Selenohomocysteine + 5-Methyltetrahydropteroyltri-L-glutamate <=> L-Selenomethionine + Tetrahydropteroyltri-L-glutamate (R09365, EC 2.1.1.13). Catalysed by 5-methyltetrahydrofolate--homocysteine methyltransferase: metH (RGF97_06440), metH (RGF97_14230), metH (RGF97_27765).
  L-Selenomethionine => Methaneselenol. L-Selenomethionine + H2O <=> Methaneselenol + Ammonia + 2-Oxobutanoate (R04770, EC 4.4.1.11). Catalysed by methionine-gamma-lyase: RGF97_14280, RGF97_16725, RGF97_29610.
  L-Selenomethionine => Selenomethionyl-tRNA(Met). ATP + L-Selenomethionine + tRNA(Met) <=> AMP + Diphosphate + Selenomethionyl-tRNA(Met) (R04773, EC 6.1.1.10). Catalysed by methionyl-tRNA synthetase: RGF97_14105, metG (RGF97_16865).
  L-Selenocysteine => L-Selenocystathionine. O-Succinyl-L-homoserine + L-Selenocysteine <=> L-Selenocystathionine + Succinate (R04946, EC 2.5.1.48). Catalysed by cystathionine gamma-synthase: RGF97_11485.
  Selenite => Hydrogen selenide. Hydrogen selenide + 3 NADP+ + 3 H2O <=> Selenite + 3 NADPH + 5 H+ (R03596, EC 1.8.1.9). Catalysed by thioredoxin reductase (NADPH): trxB (RGF97_16245), trxB (RGF97_22230).
  Methylselenic acid => Methaneselenol. 2 NADPH + 2 H+ + Methylselenic acid <=> 2 NADP+ + 2 H2O + Methaneselenol (R09372, EC 1.8.1.9). Catalysed by thioredoxin reductase (NADPH): trxB.
